2,3-dihydroxybenzoate degradation in Corynebacterium pseudopelargi
Subsystem of Corynebacterium-Pseudopelargi (paromita98/RECONSTRUCTION-OF-GENOME-SCALE-METABOLIC-MODEL), a genome-scale metabolic model of Corynebacterium pseudopelargi. It holds 5 reactions and 3 genes.

1. 4-Oxalocrotonate carboxy-lyase (rxn01894_c0), EC 4.1.1.77
   H+ + 4-Oxalocrotonate -> CO2 + Oxopent-4-enoate  (cytosol)

2. 2-Hydroxymuconate semialdehyde:NAD+ 6-oxidoreductase (rxn01993_c0), EC 1.2.1.85
   H2O + NAD + 2-Hydroxymuconic semialdehyde <-> 2 H+ + NADH + 2-Hydroxymuconate  (cytosol)
   Genes: NZ_CP033898_1_149869_148412 or NZ_CP033898_1_1733882_1732407 or NZ_CP033898_1_1740708_1742141

3. 4-oxalocrotonate tautomerase (rxn24985_c0), EC 5.3.2.6
   2-Hydroxymuconate -> (2Z)-5-oxohex-2-enedioate  (cytosol)

4. 4-oxalocrotonate carboxy-lyase (rxn18926_c0), EC 4.1.1.77
   H+ + (2Z)-5-oxohex-2-enedioate -> CO2 + 2-keto-4-pentenoate  (cytosol)

5. 2-Oxo-5-methyl-cis-muconate carboxy-lyase (rxn03675_c0), EC 4.1.1.77
   H+ + 2-Oxo-5-methyl-cis-muconate -> CO2 + 2-Hydroxy-cis-hex-2,4-dienoate  (cytosol)